# Benzoate degradation (catBCIJFD Operon activation) (SMP0536731)

Organism: Raoultella planticola
Category: Metabolite Pathway / Metabolic
Propagated by homology from SMP0290490

## Summary
The benzoate degradation pathway involves the conversion of benzoate into intermediates that can enter central metabolic pathways such as the TCA cycle. This process is mediated by the catBCIJFD operon, which encodes enzymes responsible for the ortho-cleavage pathway of catechol, a key intermediate in benzoate catabolism. The catBCIJFD operon is made up of 6 genes (catB, catC, catI, catJ, catF and catD). It is regulated by two genes outside of the operon - CatM and an adjacent gene, benM, which encode LysR-type transcriptional regulators that can act both as activators and repressors of the catBCIJFD operon. cis,cis-muconate (CCM), produced from catechol ring cleavage, interacts with the LysR-type transcriptional regulator, to activate expression catBCIJFD operon. catB encodes Muconate cycloisomerase 1, an enzyme that converts cis,cis-muconate (a product of catechol cleavage) into muconolactone, catC encodes Muconolactone Delta-isomerase, which converts muconolactone into beta-ketoadipate enol-lactone, catD encodes β-ketoadipate enol-lactone hydrolase II also referred to as 3-oxoadipate enol-lactonase 2, which catalyzes the formation of beta-ketoadipate from beta-ketoadipate enol-lactone, catI and catJ encode 3-oxoadipate CoA-transferase subunit A and 3-oxoadipate CoA-transferase subunit B, which catalyze conversion of beta-ketoadipate to beta-ketoadipyl-CoA and lastly, catF encodes Beta-ketoadipyl-CoA thiolase, which converts beta-ketoadipyl-CoA into Succinyl-CoA and Acetyl-CoA which can then enter the TCA cycle.

## Genes in the diagram
catA, DN603_18770, catC, pcaF, I8Y23_003915, pcaJ

## Compounds and other labels in the diagram
3-Oxoadipyl-CoA; Acetyl-CoA; Catechol; cis,cis-Muconic acid; Coenzyme A; Hydrogen Ion; Oxygen; Promoter; Succinic acid; Succinyl-CoA; Water